Benzoate degradation - Chryseobacterium oranimense
KEGG pathway cora00362
Organism: Chryseobacterium oranimense (Prokaryotes > Bacteria > Bacteroidota > Chryseobacterium)
Derived from the reference map by orthology, which does not show that the pathway is active here.
Class: Metabolism > Xenobiotics biodegradation and metabolism

## Reactions
* 3-Oxoadipyl-CoA => Succinyl-CoA + Acetyl-CoA. Succinyl-CoA + Acetyl-CoA <=> CoA + 3-Oxoadipyl-CoA (R00829, EC 2.3.1.16, 2.3.1.174). Catalysed by acetyl-CoA acyltransferase: N0B40_06850; 3-oxoadipyl-CoA thiolase: pcaF (N0B40_12790).
* 3-Hydroxypimeloyl-CoA => 3-Oxopimeloyl-CoA. 3-Hydroxypimeloyl-CoA + NAD+ <=> 3-Oxopimeloyl-CoA + NADH + H+ (R05305, EC 1.1.1.35). Catalysed by 3-hydroxyacyl-CoA dehydrogenase: N0B40_06840.
* 3-Oxopimeloyl-CoA => Glutaryl-CoA. 3-Oxopimeloyl-CoA + CoA <=> Glutaryl-CoA + Acetyl-CoA (R05586, EC 2.3.1.16). Catalysed by acetyl-CoA acyltransferase: N0B40_06850.
* Glutaryl-CoA => Crotonoyl-CoA. Glutaryl-CoA + Electron-transferring flavoprotein <=> Crotonoyl-CoA + Reduced electron-transferring flavoprotein + CO2 (R02488, EC 1.3.8.6). Catalysed by glutaryl-CoA dehydrogenase: N0B40_07290, N0B40_17100.
* (S)-3-Hydroxybutanoyl-CoA => Acetoacetyl-CoA. (S)-3-Hydroxybutanoyl-CoA + NADP+ <=> Acetoacetyl-CoA + NADPH + H+ (R01976, EC 1.1.1.157). Catalysed by 3-hydroxybutyryl-CoA dehydrogenase: N0B40_03590, N0B40_12805.
* Acetoacetyl-CoA => Acetyl-CoA. 2 Acetyl-CoA <=> CoA + Acetoacetyl-CoA (R00238, EC 2.3.1.16, 2.3.1.9). Catalysed by acetyl-CoA C-acetyltransferase: N0B40_05235, N0B40_14585; acetyl-CoA acyltransferase: N0B40_06850.
